Organism: Acidaminococcus fermentans DSM 20731. Proteins placed by automatic annotation (unreviewed entries).

Member: N-acetylmuramic acid 6-phosphate etherase (EC 4.2.1.126). Genes: murQ (Acfer_0137, D2RNB9)
  N-acetyl-D-muramate 6-phosphate + H2O = N-acetyl-D-glucosamine 6-phosphate + (R)-lactate [RHEA:26410]

Pathway: N-acetylmuramate degradation (amino-sugar metabolism) in Acidaminococcus fermentans DSM 20731.
